Pathway: Streptomycin biosynthesis - Rhodococcus antarcticus
KEGG pathway rant00521
Organism: Rhodococcus antarcticus (Prokaryotes > Bacteria > Actinomycetota > Rhodococcus)
Projected from a reference pathway through KEGG orthologs, so not all of it need apply to this organism.
Class: Metabolism > Biosynthesis of other secondary metabolites

dTDP-L-Rha biosynthesis, Glc-1P => dTDP-L-Rha (module M00793, complete in this genome):
(1) D-Glucose 1-phosphate => dTDP-glucose. dTTP + D-Glucose 1-phosphate <=> Diphosphate + dTDP-glucose (R02328, EC 2.7.7.24). Catalysed by glucose-1-phosphate thymidylyltransferase: rfbA (RHODO2019_15645).
(2) dTDP-glucose => dTDP-4-oxo-6-deoxy-D-glucose. dTDP-glucose <=> dTDP-4-oxo-6-deoxy-D-glucose + H2O (R06513, EC 4.2.1.46). Catalysed by dTDP-glucose 4,6-dehydratase: rfbB (RHODO2019_03460).
(3) dTDP-4-oxo-6-deoxy-D-glucose <=> dTDP-4-dehydro-beta-L-rhamnose (R06514, EC 5.1.3.13). Catalysed by dTDP-4-dehydrorhamnose 3,5-epimerase: RHODO2019_12065.
(4) dTDP-4-dehydro-beta-L-rhamnose => dTDP-L-rhamnose. dTDP-L-rhamnose + NADP+ <=> dTDP-4-dehydro-beta-L-rhamnose + NADPH + H+ (R02777, EC 1.1.1.133). Catalysed by dTDP-4-dehydrorhamnose reductase: rfbD (RHODO2019_03465).

Further reactions:
  D-Glucose 1-phosphate <=> D-Glucose 6-phosphate (R08639, EC 5.4.2.2). Catalysed by phosphoglucomutase: pgm (RHODO2019_11865).
  D-Glucose 6-phosphate <=> 1D-myo-Inositol 3-phosphate (R07324, EC 5.5.1.4). Catalysed by myo-inositol-1-phosphate synthase: RHODO2019_16635.
  1D-myo-Inositol 3-phosphate => myo-Inositol. 1D-myo-Inositol 3-phosphate + H2O <=> myo-Inositol + Orthophosphate (R01187, EC 3.1.3.25). Catalysed by myo-inositol-1(or 4)-monophosphatase: RHODO2019_05550, RHODO2019_09570.
  D-Glucose => D-Glucose 6-phosphate. ATP + D-Glucose <=> ADP + D-Glucose 6-phosphate (R00299, EC 2.7.1.2). Catalysed by glucokinase: RHODO2019_10005, RHODO2019_17360, RHODO2019_17515.

Modules complete in this genome:
  dTDP-L-Rha biosynthesis, Glc-1P => dTDP-L-Rha (M00793)
